A KEGG organism pathway
Organism: Microtus oregoni (creeping vole) (Eukaryotes > Animals > Mammals > Rodents)
The steps and any description are KEGG's general ones. This genome's genes are matched to them by orthology.

[Interactions and regulation (reference wiring, genes placed by orthology)]
- Key: -> activation, -| inhibition, => induced expression, =| repressed expression, --- binding, -+- dissociation, ..> indirect effect, -/- lost interaction, ... state change.
- Tlr4/Tlr2 -> Myd88
- Tlr4/Tlr2 -> Nos2 (indirect effect)
- Myd88 -> Irak4/121437200 [IRAK1]/121440306 [IRAK1]
- Irak4/121437200 [IRAK1]/121440306 [IRAK1] -> Traf6/121440550 [TRAF6]
- Traf6/121440550 [TRAF6] -> the complex of Tab1/Tab2 + Map3k7
- the complex of Tab1/Tab2 + Map3k7 -> Nfkbib/Nfkbia (phosphorylation, indirect effect)
- Nfkbib/Nfkbia -+- Nfkb1/Rela
- Nfkb1/Rela => Il1a; Il1b; Il12a/Il12b; Tnf
- Nos2 -> Nitric oxide
- Il4 -| Nos2 (indirect effect)
- Il10 -| Nos2 (indirect effect)
- 121459351 [C3]/121459724 [C3] --- Itgam/Itgb2/121461648 [ITGB2]
- Itgam/Itgb2/121461648 [ITGB2] -> Ptgs2 (indirect effect)
- Ptgs2 -> Prostaglandin E2
- Tgfb1/Tgfb2/Tgfb3 -| Nos2 (indirect effect)
- 121438466 [IGH] --- 121438010 [FCGR1A] group (121438010 [FCGR1A], 121450949 [FCGR1A], 121442024 [FCGR2A], 121455102 [FCGR2A], 121442023 [FCGR3], 121455101 [FCGR3])
- 121438010 [FCGR1A] group -> Mapk14 group (Mapk14, Mapk13, Mapk12, Mapk11); Ptgs2 (indirect effect)
- Mapk14 group => Nos2; Il12a/Il12b
- Eef1a2 group (Eef1a2, Eef1a1, 121439855 [EEF1A], 121440530 [EEF1A], 121441709 [EEF1A], 121444332 [EEF1A], 121444411 [EEF1A], 121449153 [EEF1A], 121449244 [EEF1A], 121456536 [EEF1A], 121458455 [EEF1A], 121466534 [EEF1A]) -> Ptpn6
- Ptpn6 -| Mapk3/Mapk1; Jak1/Jak2 (dephosphorylation)
- Mapk3/Mapk1 -> 121449131 [ELK1]/121452930 [ELK1]; Jun (phosphorylation)
- 121449131 [ELK1]/121452930 [ELK1] => Fos
- Jak1/Jak2 -> 121442179 [STAT1]/121458866 [STAT1] (phosphorylation)
- 121442179 [STAT1]/121458866 [STAT1] => Nos2; Il12a/Il12b; 121435294 [MHC2] group (121435294 [MHC2], 121435295 [MHC2], 121435296 [MHC2], 121435298 [MHC2], 121435299 [MHC2], 121435301 [MHC2], 121435302 [MHC2], 121435303 [MHC2], 121435304 [MHC2], 121435309 [MHC2], 121435311 [MHC2], 121435709 [MHC2], 121435710 [MHC2], 121435711 [MHC2])
- N-Acylsphingosine -| Prkcb
- N-Acylsphingosine -| Mapk3/Mapk1 (indirect effect)
- Prkcb -> the complex of Ncf2 + Ncf4 + Ncf1
- Prkcb -> Mapk3/Mapk1 (phosphorylation)
- the complex of Ncf2 + Ncf4 + Ncf1 -+- the complex of 121442574 [CYBB]/121442637 [CYBB] + 121447375 [CYBA]
- Ifng --- the complex of Ifngr1 + Ifngr2
- the complex of Ifngr1 + Ifngr2 --- Jak1/Jak2
- the complex of Ifngr1 + Ifngr2 => Marcksl1 (indirect effect)

[Genes]
- Nfkb1 (121450269): nuclear factor NF-kappa-B p105 subunit isoform X1 [K02580]
- Nfkbib (121449504): NF-kappa-B inhibitor beta [K02581]
- Tnf (121435312): tumor necrosis factor isoform X1 [K03156]
- 121440550: TNF receptor-associated factor 6 [K03175; EC 2.3.2.27]
- Traf6 (121465651): TNF receptor-associated factor 6 [K03175; EC 2.3.2.27]
- 121439855: elongation factor 1-alpha 1-like [K03231]
- 121440530: elongation factor 1-alpha 1-like [K03231]
- Eef1a2 (121440782): elongation factor 1-alpha 2 [K03231]
- 121441709: elongation factor 1-alpha 1-like [K03231]
- 121444332: elongation factor 1-alpha 1-like [K03231]
- 121444411: elongation factor 1-alpha 1 [K03231]
- 121449153: elongation factor 1-alpha 1-like [K03231]
- 121449244: elongation factor 1-alpha 1-like [K03231]
- 121456536: elongation factor 1-alpha 1-like [K03231]
- 121458455: elongation factor 1-alpha 1-like [K03231]
- Eef1a1 (121466154): elongation factor 1-alpha 1 [K03231]
- 121466534: elongation factor 1-alpha 1 [K03231]
- 121459351: complement C3-like [K03990]
- 121459724: complement C3 [K03990]
- Mapk3 (121458143): mitogen-activated protein kinase 3 [K04371; EC 2.7.11.24]
- Mapk1 (121464725): mitogen-activated protein kinase 1 [K04371; EC 2.7.11.24]
- 121449131: ETS domain-containing protein Elk-1 [K04375]
- 121452930: ETS domain-containing protein Elk-1-like [K04375]
- Fos (121452580): proto-oncogene c-Fos [K04379]
- Il1a (121460451): interleukin-1 alpha [K04383]
- Tab1 (121461507): TAK1-binding protein 1 [K04403]
- Tab2 (121466422): TGF-beta-activated kinase 1 and MAP3K7-binding protein 2 [K04404]
- Map3k7 (121458412): mitogen-activated protein kinase kinase kinase 7 isoform X1 [K04427; EC 2.7.11.25]
- Mapk14 (121435212): mitogen-activated protein kinase 14 isoform X1 [K04441; EC 2.7.11.24]
- Mapk13 (121435574): mitogen-activated protein kinase 13 [K04441; EC 2.7.11.24]
- Mapk12 (121461212): mitogen-activated protein kinase 12 isoform X1 [K04441; EC 2.7.11.24]
- Mapk11 (121461365): mitogen-activated protein kinase 11 isoform X1 [K04441; EC 2.7.11.24]
- Jak2 (121454099): tyrosine-protein kinase JAK2 [K04447; EC 2.7.10.2]
- Jun (121448148): transcription factor AP-1 [K04448]
- Il1b (121460531): interleukin-1 beta [K04519]
- Ifng (121456003): interferon gamma [K04687]
- Myd88 (121464317): myeloid differentiation primary response protein MyD88 [K04729]
- 121437200: interleukin-1 receptor-associated kinase 1 [K04730; EC 2.7.11.1]
- 121440306: interleukin-1 receptor-associated kinase 1-like [K04730; EC 2.7.11.1]
- Irak4 (121441443): interleukin-1 receptor-associated kinase 4 [K04733; EC 2.7.11.1]
- Nfkbia (121452602): NF-kappa-B inhibitor alpha [K04734]
- Rela (121454688): transcription factor p65 isoform X1 [K04735]
- Ifngr1 (121449681): interferon gamma receptor 1 [K05132]
- Ifngr2 (121461788): interferon gamma receptor 2 [K05133]
- Il12a (121452968): interleukin-12 subunit alpha [K05406]
- Il12b (121464009): interleukin-12 subunit beta [K05425]
- Il4 (121445651): interleukin-4 [K05430]
- Il10 (121446440): interleukin-10 [K05443]
- Ptpn6 (121435832): tyrosine-protein phosphatase non-receptor type 6 isoform X1 [K05697; EC 3.1.3.48]
- Itgb1 (121446963): integrin beta-1 isoform X1 [K05719]
- Itgam (121457744): integrin alpha-M isoform X1 [K06461]
- 121442023: low affinity immunoglobulin gamma Fc region receptor IV-like [K06463]
- 121455101: low affinity immunoglobulin gamma Fc region receptor IV-like isoform X1 [K06463]
- Itgb2 (121435487): integrin beta-2 [K06464]
- 121461648: integrin beta-2-like protein [K06464]
- 121442024: low affinity immunoglobulin gamma Fc region receptor III-like [K06472]
- 121455102: low affinity immunoglobulin gamma Fc region receptor III-like [K06472]
- Itga4 (121439315): integrin alpha-4 [K06483]
- 121438010: high affinity immunoglobulin gamma Fc receptor I-like [K06498]
- 121450949: high affinity immunoglobulin gamma Fc receptor I-like [K06498]
- 121435294: rano class II histocompatibility antigen, A beta chain-like [K06752]
- 121435295: H-2 class II histocompatibility antigen, A beta chain-like [K06752]
- 121435296: H-2 class II histocompatibility antigen, E-S beta chain-like [K06752]
- 121435298: class II histocompatibility antigen, M beta 1 chain [K06752]
- 121435299: class II histocompatibility antigen, M alpha chain [K06752]
- 121435301: HLA class II histocompatibility antigen, DP beta 1 chain-like [K06752]
- 121435302: H-2 class II histocompatibility antigen, I-E alpha chain-like [K06752]
- 121435303: H-2 class II histocompatibility antigen, A-F alpha chain-like [K06752]
- 121435304: RLA class II histocompatibility antigen, DP alpha-1 chain isoform X1 [K06752]
- 121435309: HLA class II histocompatibility antigen, DO alpha chain [K06752]
- 121435311: H-2 class II histocompatibility antigen, E-S beta chain-like isoform X1 [K06752]
- 121435709: HLA class II histocompatibility antigen, DR beta 5 chain-like [K06752]
- 121435710: H-2 class II histocompatibility antigen, E-U alpha chain [K06752]
- 121435711: HLA class II histocompatibility antigen, DO beta chain [K06752]
- 121438466: immunoglobulin epsilon heavy chain-like [K06856]
- 121447375: cytochrome b-245 light chain [K08009]
- Ncf2 (121455185): neutrophil cytosol factor 2 isoform X1 [K08010]
- Ncf1 (121446343): neutrophil cytosol factor 1 isoform X1 [K08011]
- Ncf4 (121461405): neutrophil cytosol factor 4 [K08012]
- Tlr2 (121452676): toll-like receptor 2 [K10159]
- Tlr4 (121433864): toll-like receptor 4 [K10160]
- Jak1 (121448662): tyrosine-protein kinase JAK1 [K11217; EC 2.7.10.2]
- 121442179: signal transducer and activator of transcription 1-like [K11220]
- 121458866: signal transducer and activator of transcription 1 [K11220]
- Ptgs2 (121455411): prostaglandin G/H synthase 2 [K11987; EC 1.14.99.1]
- Nos2 (121456433): nitric oxide synthase, inducible [K13241; EC 1.14.13.39]
- Tgfb1 (121449432): transforming growth factor beta-1 proprotein [K13375]
- Tgfb2 (121435842): transforming growth factor beta-2 proprotein isoform X1 [K13376]
- Tgfb3 (121452547): transforming growth factor beta-3 proprotein isoform X1 [K13377]
- Marcksl1 (121448270): MARCKS-related protein [K13536]
- Prkcb (121458065): protein kinase C beta type [K19662; EC 2.7.11.13]
- 121442574: cytochrome b-245 heavy chain [K21421; EC 1.-.-.-]
- 121442637: cytochrome b-245 heavy chain-like [K21421; EC 1.-.-.-]

The pathway described above: Leishmaniasis - Microtus oregoni (creeping vole)
KEGG pathway morg05140
Class: Human Diseases > Infectious disease: parasitic

Leishmania is an intracellular protozoan parasite of macrophages that causes visceral, mucosal, and cutaneous diseases. The parasite is transmitted to humans by sandflies, where they survive and proliferate intracellularly by deactivating the macrophage. Successful infection of Leishmania is achieved by alteration of signaling events in the host cell, leading to enhanced production of the autoinhibitory molecules like TGF-beta and decreased induction of cytokines such as IL12 for protective immunity. Nitric oxide production is also inhibited. In addition, defective expression of major histocompatibility complex (MHC) genes silences subsequent T cell activation mediated by macrophages, resulting in abnormal immune responses.
